Organism: Aneurinibacillus aneurinilyticus ATCC 12856. Proteins placed by automatic annotation (unreviewed entries).

Sub-pathway: UDP-N-acetyl-alpha-D-glucosamine from N-acetyl-alpha-D-glucosamine 1-phosphate
Step 1 of 1: UDP-N-acetylglucosamine diphosphorylase (EC 2.7.7.23); glucosamine-1-phosphate N-acetyltransferase (EC 2.3.1.157). Genes: glmU (HMPREF0083_03159, U1Y9H0)
  N-acetyl-alpha-D-glucosamine 1-phosphate + UTP + H(+) = UDP-N-acetyl-alpha-D-glucosamine + diphosphate [RHEA:13509]
  alpha-D-glucosamine 1-phosphate + acetyl-CoA = N-acetyl-alpha-D-glucosamine 1-phosphate + CoA + H(+) [RHEA:13725]

Pathway: UDP-N-acetyl-alpha-D-glucosamine biosynthesis (nucleotide-sugar biosynthesis) in Aneurinibacillus aneurinilyticus ATCC 12856.
